Sphingolipid metabolism in Emergomyces africanus

Class: Lipid metabolism. Proteins placed by automatic annotation (unreviewed entries).

Other members. Genes: ACJ72_06017 (A0A1B7NSA1), ACJ72_04932 (A0A1B7NVS3)
